Organism: Dioscorea dumetorum
Source: MapMan bin assignment (PLAZA 5.0)

Beta-1,3-galactosyltransferase (17):
DDU106G0002, DDU108G0010, DDU113G0007, DDU116G0004, DDU261G0022, DDU272G0206, DDU331G0011, DDU509G0175, DDU512G0212, DDU521G0137, DDU556G1302, DDU635G0011, DDU637G0018, DDU693G0265, DDU701G0008, DDU819G0005, DDU879G0449

Beta-1,6-galactosyltransferase (4):
DDU693G0062, DDU556G0538, DDU097G0018, DDU765G0018

Beta-1,6-glucuronosyltransferase (2):
DDU693G0519 DDU393G0009

Beta-1,3-arabinofuranosyltransferase (3):
DDU722G0005, DDU879G0152, DDU695G0004

MapMan bin: Cell wall organisation > hemicellulose > arabinogalactan > biosynthesis
Identifier: 21.2.5.1
Parent bin: Cell wall organisation > hemicellulose > arabinogalactan
Child terms with annotated genes: Cell wall organisation > hemicellulose > arabinogalactan > biosynthesis > beta-1,3-galactosyltransferase (17); Cell wall organisation > hemicellulose > arabinogalactan > biosynthesis > beta-1,6-galactosyltransferase (4); Cell wall organisation > hemicellulose > arabinogalactan > biosynthesis > beta-1,6-glucuronosyltransferase (2); Cell wall organisation > hemicellulose > arabinogalactan > biosynthesis > beta-1,3-arabinofuranosyltransferase (RAY) (3)
